Organism: Rattus norvegicus (translated from human by orthology)

Regulation collected from pathway and interaction resources:
1. A0A0G2JSI8 regulates transcription of [this gene product] [HTRIdb; PMID 20610535]
2. Foxp3 regulates transcription of [this gene product] [HTRIdb; PMID 20554955]

Target: Ttc32
Identifier: M0RDE8